MapMan bin: Cell wall organisation > cellulose > cellulose synthase complex (CSC) > microtubule-dependent CSC insertion
Species: Utricularia gibba
Database: MapMan bin assignment (PLAZA 5.0)
Identifier: 21.1.1.4
Parent bin: Cell wall organisation > cellulose > cellulose synthase complex (CSC)
Child terms with annotated genes: Cell wall organisation > cellulose > cellulose synthase complex (CSC) > microtubule-dependent CSC insertion > regulatory protein (CSI) (3); Cell wall organisation > cellulose > cellulose synthase complex (CSC) > microtubule-dependent CSC insertion > regulatory protein (CMU) (4); Cell wall organisation > cellulose > cellulose synthase complex (CSC) > microtubule-dependent CSC insertion > matrix polysaccharide-trafficking kinesin (FRA) (1)

Cell wall organisation > cellulose > cellulose synthase complex (CSC) > microtubule-dependent CSC insertion > regulatory protein (CSI) (3):
- unitig_736.g22570
- unitig_899.g14544
- unitig_899.g14545

Cell wall organisation > cellulose > cellulose synthase complex (CSC) > microtubule-dependent CSC insertion > regulatory protein (CMU) (4):
unitig_0.g798, unitig_21.g20385, unitig_62.g23153, unitig_899.g15491

Cell wall organisation > cellulose > cellulose synthase complex (CSC) > microtubule-dependent CSC insertion > matrix polysaccharide-trafficking kinesin (FRA) (1):
- unitig_46.g17914
